Organism: Populus trichocarpa
Source: PlantRegMap
Method: promoter motif matches that lie in conserved elements or pass the FunTFBS conservation filter

Targets with a functional binding site (FunTFBS) (8):
Potri.014G139100, Potri.006G097100, Potri.003G091800, Potri.015G053700, Potri.008G143600, Potri.T132400, Potri.015G054000, Potri.006G097000

Targets with a motif in a conserved element (72):
Potri.001G027900, Potri.001G043600, Potri.001G083400, Potri.001G107700, Potri.001G123400, Potri.001G126700, Potri.001G131100, Potri.001G137700, Potri.001G157800, Potri.001G201800, Potri.001G267300, Potri.001G311400, Potri.001G362500, Potri.002G080200, Potri.003G006300, Potri.003G031700, Potri.003G096100, Potri.003G110100, Potri.003G147400, Potri.003G156100, Potri.003G156200, Potri.003G200800, Potri.004G003700, Potri.004G056900, Potri.004G060700,
Potri.004G138000, Potri.004G194300, Potri.004G227300, Potri.005G017500, Potri.005G017600, Potri.005G040300, Potri.006G027000, Potri.006G065500, Potri.006G272800, Potri.007G008200, Potri.007G015200, Potri.007G026800, Potri.007G072400, Potri.007G095800, Potri.007G097100, Potri.007G110700, Potri.008G018100, Potri.008G114500, Potri.008G126700, Potri.008G188500, Potri.009G048700, Potri.009G055700, Potri.010G027700, Potri.010G090500, Potri.010G166700,
Potri.010G221600, Potri.011G061400, Potri.013G039400, Potri.013G054200, Potri.013G109300, Potri.013G154700, Potri.013G157900, Potri.013G158600, Potri.014G015600, Potri.014G020100, Potri.014G034700, Potri.014G104800, Potri.014G118200, Potri.017G065900, Potri.017G074200, Potri.017G117900, Potri.018G146100, Potri.019G081500, Potri.T000100, Potri.T000200, Potri.T000600, Potri.T000700

Regulon: Potri.009G053900 targets
